Organism: Setaria italica
Source: MapMan bin assignment (PLAZA 5.0)

Genes assigned to this bin (1):
- Seita.6G059400

MapMan bin: Protein modification > methylation > glutamate O-carboxy-methyltransferase
Identifier: 18.10.1
Parent bin: Protein modification > methylation
